Organism: Monilinia fructicola. Proteins placed by automatic annotation (unreviewed entries).

Member: molybdopterin synthase sulfurtransferase (EC 2.8.1.11); molybdopterin-synthase adenylyltransferase (EC 2.7.7.80). Genes: uba4 (EYC84_007192, A0A5M9K9L4)
  [molybdopterin-synthase sulfur-carrier protein]-C-terminal Gly-Gly-AMP + S-sulfanyl-L-cysteinyl-[cysteine desulfurase] + AH2 = [molybdopterin-synthase sulfur-carrier protein]-C-terminal-Gly-aminoethanethioate + L-cysteinyl-[cysteine desulfurase] + A + AMP + 2 H(+) [RHEA:48612]
  [molybdopterin-synthase sulfur-carrier protein]-C-terminal Gly-Gly + ATP + H(+) = [molybdopterin-synthase sulfur-carrier protein]-C-terminal Gly-Gly-AMP + diphosphate [RHEA:43616]
Member: tRNA carboxymethyluridine synthase (EC 2.3.1.311). Genes: EYC84_007987 (A0A5M9JE00)
  uridine(34) in tRNA + acetyl-CoA + S-adenosyl-L-methionine + H2O = 5-(carboxymethyl)uridine(34) in tRNA + 5'-deoxyadenosine + L-methionine + CoA + 2 H(+) [RHEA:61020]
Other members. Genes: URM1 (EYC84_011913, A0A5M9J423), EYC84_011921 (A0A5M9J7V4), EYC84_011914 (A0A5M9J9G6), NCS2 (EYC84_008180, A0A5M9JDK6), EYC84_000388 (A0A5M9JQV6), NCS6 (EYC84_003515, A0A5M9JTW7), EYC84_005879 (A0A5M9K0W6), EYC84_006096 (A0A5M9K307)

Pathway: 5-methoxycarbonylmethyl-2-thiouridine-tRNA biosynthesis (trna modification) in Monilinia fructicola.
